Pathway: Oxidative phosphorylation - Leminorella grimontii
KEGG pathway lgb00190
Organism: Leminorella grimontii (Prokaryotes > Bacteria > Enterobacteria > Leminorella)
Derived from the reference map by orthology, which does not show that the pathway is active here.
Only part of this genome's gene assignments is listed here.
Class: Metabolism > Energy metabolism

Reactions:
* Succinate + Quinone => Fumarate + Hydroquinone. Quinone + Succinate <=> Hydroquinone + Fumarate (R02164, EC 1.3.5.1). Catalysed by succinate dehydrogenase flavoprotein subunit: frdA (V8L73_16790), frdA (V8L73_17660); succinate dehydrogenase subunit C: frdC (V8L73_16800), frdC (V8L73_17670); succinate dehydrogenase subunit D: frdD (V8L73_16805), frdD (V8L73_17675).
* Ubiquinone + NADH + H+ => Ubiquinol + NAD+. Ubiquinone + NADH + H+ + 4 H+ <=> Ubiquinol + NAD+ + 4 H+ (R11945, EC 7.1.1.2). Catalysed by NADH-quinone oxidoreductase subunit A: V8L73_06850; NADH-quinone oxidoreductase subunit E: nuoE (V8L73_06865); NADH-quinone oxidoreductase subunit F: nuoF (V8L73_06870); NADH-quinone oxidoreductase subunit G: nuoG (V8L73_06875); NADH-quinone oxidoreductase subunit H: nuoH (V8L73_06880); NADH-quinone oxidoreductase subunit I: nuoI (V8L73_06885); NADH-quinone oxidoreductase subunit J: nuoJ (V8L73_06890); NADH-quinone oxidoreductase subunit K: nuoK (V8L73_06895); NADH-quinone oxidoreductase subunit L: nuoL (V8L73_06900); NADH-quinone oxidoreductase subunit M: nuoM (V8L73_06905); NADH-quinone oxidoreductase subunit N: nuoN (V8L73_06910).

Other genes on the map:
* cydX (V8L73_11780): cytochrome bd-I ubiquinol oxidase subunit X [K00424; EC 7.1.1.7]
* cydA (V8L73_11790): cytochrome bd ubiquinol oxidase subunit I [K00425; EC 7.1.1.7]
* cydB (V8L73_11785): cytochrome bd ubiquinol oxidase subunit II [K00426; EC 7.1.1.7]
* ppk1 (V8L73_08030): polyphosphate kinase [K00937; EC 2.7.4.1]
* ppa (V8L73_16445): inorganic pyrophosphatase [K01507; EC 3.6.1.1]
* atpB (V8L73_19205): F-type H+-transporting ATPase subunit a [K02108]
* atpF (V8L73_19215): F-type H+-transporting ATPase subunit b [K02109]
* atpE (V8L73_19210): F-type H+-transporting ATPase subunit c [K02110]
* atpA (V8L73_19225): F-type H+/Na+-transporting ATPase subunit alpha [K02111; EC 7.1.2.2, 7.2.2.1]
* atpD (V8L73_19235): F-type H+/Na+-transporting ATPase subunit beta [K02112; EC 7.1.2.2, 7.2.2.1]
* atpH (V8L73_19220): F-type H+-transporting ATPase subunit delta [K02113]
* atpG (V8L73_19230): F-type H+-transporting ATPase subunit gamma [K02115]
* cyoE (V8L73_15760): heme o synthase [K02257; EC 2.5.1.141]
* cyoA (V8L73_15740): cytochrome o ubiquinol oxidase subunit II [K02297; EC 7.1.1.3]
* cyoB (V8L73_15745): cytochrome o ubiquinol oxidase subunit I [K02298; EC 7.1.1.3]

Modules complete in this genome:
* Cytochrome bd ubiquinol oxidase (M00153)
* NADH:quinone oxidoreductase, prokaryotes (M00144)
* F-type ATPase, prokaryotes and chloroplasts (M00157)
